Organism: Paracoccus alcaliphilus. Proteins placed by automatic annotation (unreviewed entries).

Sub-pathway: iminoaspartate from L-aspartate (oxidase route)
Step 1 of 1: L-aspartate oxidase (EC 1.4.3.16). Genes: SAMN04489859_10297 (A0A1H8LB27)
  L-aspartate + O2 = iminosuccinate + H2O2 [RHEA:25876]

Sub-pathway: nicotinate D-ribonucleotide from nicotinate
Step 1 of 1: nicotinate phosphoribosyltransferase (EC 6.3.4.21). Genes: pncB (SAMN04489859_102264, A0A1H8KJQ8)
  5-phospho-alpha-D-ribose 1-diphosphate + nicotinate + ATP + H2O = nicotinate beta-D-ribonucleotide + ADP + phosphate + diphosphate [RHEA:36163]

Sub-pathway: quinolinate from L-kynurenine
Step 2 of 3: kynureninase (EC 3.7.1.3). Genes: kynU (SAMN04489859_101584, A0A1H8J4D9)
  3-hydroxy-L-kynurenine + H2O = 3-hydroxyanthranilate + L-alanine + H(+) [RHEA:25143]
  L-kynurenine + H2O = anthranilate + L-alanine + H(+) [RHEA:16813]

Sub-pathway: quinolinate from iminoaspartate
Step 1 of 1: quinolinate synthase (EC 2.5.1.72). Genes: nadA (SAMN04489859_10296, A0A1H8LB06)
  iminosuccinate + dihydroxyacetone phosphate = quinolinate + phosphate + 2 H2O + H(+) [RHEA:25888]

Sub-pathway: nicotinate D-ribonucleotide from quinolinate
Step 1 of 1: nicotinate-nucleotide diphosphorylase (carboxylating) (EC 2.4.2.19). Genes: SAMN04489859_10298 (A0A1H8LAC2)
  nicotinate beta-D-ribonucleotide + CO2 + diphosphate = quinolinate + 5-phospho-alpha-D-ribose 1-diphosphate + 2 H(+) [RHEA:12733]

Sub-pathway: deamido-NAD(+) from nicotinate D-ribonucleotide
Step 1 of 1: nicotinate-nucleotide adenylyltransferase (EC 2.7.7.18). Genes: nadD (SAMN04489859_102345, A0A1H8KNP4)
  nicotinate beta-D-ribonucleotide + ATP + H(+) = deamido-NAD(+) + diphosphate [RHEA:22860]

Sub-pathway: NAD(+) from deamido-NAD(+) (L-Gln route)
Step 1 of 1: NAD(+) synthase (glutamine-hydrolyzing) (EC 6.3.5.1). Genes: nadE (SAMN04489859_101148, A0A1H8I2Z9)
  deamido-NAD(+) + L-glutamine + ATP + H2O = L-glutamate + AMP + diphosphate + NAD(+) + H(+) [RHEA:24384]

Pathway: NAD(+) biosynthesis (cofactor biosynthesis) in Paracoccus alcaliphilus.
